Organism: Shimia aestuarii. Proteins placed by automatic annotation (unreviewed entries).

Sub-pathway: CoA from (R)-pantothenate
Step 1 of 5: pantothenate kinase (EC 2.7.1.33). Genes: coaX (SAMN04488042_102136, A0A1I4LLF3)
  (R)-pantothenate + ATP = (R)-4'-phosphopantothenate + ADP + H(+) [RHEA:16373]
Step 3 of 5: phosphopantothenoylcysteine decarboxylase (EC 4.1.1.36); phosphopantothenate--cysteine ligase (CTP) (EC 6.3.2.5). Genes: coaBC (SAMN04488042_101221, A0A1I4HQ37)
  N-[(R)-4-phosphopantothenoyl]-L-cysteine + H(+) = (R)-4'-phosphopantetheine + CO2 [RHEA:16793]
  (R)-4'-phosphopantothenate + L-cysteine + CTP = N-[(R)-4-phosphopantothenoyl]-L-cysteine + CMP + diphosphate + H(+) [RHEA:19397]
Step 4 of 5: pantetheine-phosphate adenylyltransferase (EC 2.7.7.3). Genes: coaD (SAMN04488042_105215, A0A1I4PG60)
  (R)-4'-phosphopantetheine + ATP + H(+) = 3'-dephospho-CoA + diphosphate [RHEA:19801]
Step 5 of 5: dephospho-CoA kinase (EC 2.7.1.24). Genes: coaE (SAMN04488042_1011481, A0A1I4KH69)
  3'-dephospho-CoA + ATP = ADP + CoA + H(+) [RHEA:18245]

Pathway: coenzyme A biosynthesis (cofactor biosynthesis) in Shimia aestuarii.
